A KEGG organism pathway
Organism: Nitrosospira sp. NRS527 (Prokaryotes > Bacteria > Betaproteobacteria > Nitrosospira)
Genes are placed on KEGG's reference pathway by orthology. The organism may not use every step.

Reaction sequence 1
(1) D-Fructose 6-phosphate <=> D-Mannose 6-phosphate. D-Mannose 6-phosphate <=> D-Fructose 6-phosphate (R00772, EC 5.3.1.8). Catalysed by mannose-1-phosphate guanylyltransferase / mannose-6-phosphate isomerase: NNRS527_02835.
(2) D-Mannose 6-phosphate <=> D-Mannose 1-phosphate (R01818, EC 5.4.2.8). Catalysed by phosphomannomutase / phosphoglucomutase: NNRS527_01088.
(3) D-Mannose 1-phosphate => GDP-mannose. GTP + D-Mannose 1-phosphate <=> Diphosphate + GDP-mannose (R00885, EC 2.7.7.13). Catalysed by mannose-1-phosphate guanylyltransferase / mannose-6-phosphate isomerase: NNRS527_02835.

Further reactions
D-Fructose 6-phosphate => D-Fructose 1,6-bisphosphate. ATP + D-Fructose 6-phosphate <=> ADP + D-Fructose 1,6-bisphosphate (R00756, EC 2.7.1.11). Catalysed by ATP-dependent phosphofructokinase / diphosphate-dependent phosphofructokinase: NNRS527_00757.
D-Fructose 6-phosphate <=> D-Fructose 1,6-bisphosphate. Diphosphate + D-Fructose 6-phosphate <=> Orthophosphate + D-Fructose 1,6-bisphosphate (R00764, EC 2.7.1.90). Catalysed by ATP-dependent phosphofructokinase / diphosphate-dependent phosphofructokinase: NNRS527_00757.
D-Fructose 1,6-bisphosphate <=> D-Glyceraldehyde 3-phosphate. D-Fructose 1,6-bisphosphate <=> Glycerone phosphate + D-Glyceraldehyde 3-phosphate (R01068, EC 4.1.2.13). Catalysed by fructose-bisphosphate aldolase, class I: NNRS527_01785; fructose-bisphosphate aldolase, class II: NNRS527_00335.
D-Glyceraldehyde 3-phosphate <=> Glycerone phosphate (R01015, EC 5.3.1.1). Catalysed by triosephosphate isomerase (TIM): NNRS527_01116.
D-Fructose 1-phosphate <=> Glycerone phosphate + D-Glyceraldehyde (R02568, EC 4.1.2.13). Catalysed by fructose-bisphosphate aldolase, class I: NNRS527_01785; fructose-bisphosphate aldolase, class II: NNRS527_00335.
D-Mannose => D-Mannose 6-phosphate. Protein N(pi)-phospho-L-histidine + D-Mannose <=> Protein histidine + D-Mannose 6-phosphate (R02630, EC 2.7.1.191). Catalysed by mannose PTS system EIIA component: NNRS527_00191.

This pathway is Fructose and mannose metabolism - Nitrosospira sp. NRS527.
KEGG pathway niz00051
Class: Metabolism > Carbohydrate metabolism

Modules complete in this genome
GDP-Man biosynthesis, Fru-6P => GDP-Man (M01000)
